Organism: Salvia bowleyana
Source: MapMan bin assignment (PLAZA 5.0)

Component cpTatC (2):
SalBow8G4147, SalBow8G5373

Component Tha4 (1):
SalBow8G4983

Component HCF106 (1):
SalBow4G0945

MapMan bin: Protein translocation > chloroplast > thylakoid membrane Tat translocation system
Identifier: 23.1.6
Parent bin: Protein translocation > chloroplast
Child terms with annotated genes: Protein translocation > chloroplast > thylakoid membrane Tat translocation system > component cpTatC (2); Protein translocation > chloroplast > thylakoid membrane Tat translocation system > component Tha4 (1); Protein translocation > chloroplast > thylakoid membrane Tat translocation system > component HCF106 (1)
